Betaine biosynthesis via choline pathway in Paraburkholderia phenazinium

Class: Amine and polyamine biosynthesis. Proteins placed by automatic annotation (unreviewed entries).

Sub-pathway: betaine from betaine aldehyde
Step 1 of 1: betaine-aldehyde dehydrogenase (EC 1.2.1.8); choline dehydrogenase (EC 1.1.99.1). Genes: betA (SAMN05444165_2192, A0A1N6II47)
  betaine aldehyde + NAD(+) + H2O = glycine betaine + NADH + 2 H(+) [RHEA:15305]
  choline + A = betaine aldehyde + AH2 [RHEA:17433]
Step 1 of 1: betaine-aldehyde dehydrogenase (EC 1.2.1.8). Genes: betB (SAMN05444165_2191, A0A1N6II88)
  betaine aldehyde + NAD(+) + H2O = glycine betaine + NADH + 2 H(+) [RHEA:15305]
  betaine aldehyde + NADP(+) + H2O = glycine betaine + NADPH + 2 H(+) [RHEA:30067]

Not placed at a step:
Other members. Genes: betI (SAMN05444165_2190, A0A1N6II38)
